XMP biosynthesis via de novo pathway in Microcella alkalica

Class: Purine metabolism. Proteins placed by automatic annotation (unreviewed entries).

Sub-pathway: XMP from IMP
Step 1 of 1: IMP dehydrogenase (EC 1.1.1.205). Genes: guaB (FHX53_002629, A0A839EF42)
  IMP + NAD(+) + H2O = XMP + NADH + H(+) [RHEA:11708]
